EMBL GEMs Bifidobacterium stellenboschense DSM 23968: Methionine Metabolism
Organism: Bifidobacterium stellenboschense DSM 23968
23 reactions and 12 genes.
The model file names no subsystems; reactions are grouped by the subsystem or pathway that their identifiers have in BiGG, VMH, KEGG or MetaCyc, so a group may be only a fragment of its pathway.

reaction | equation | compartment | EC | gene rule | PMID
S-adenosylhomocysteine nucleosidase | S-Adenosyl-L-homocysteine + H2O -> Adenine + S-Ribosyl-L-homocysteine | cytosol | 3.2.2.9 | WP_051922863.1 | -
S-ribosylhomocysteine cleavage enzyme | S-Ribosyl-L-homocysteine -> 4,5-dihydroxy-2,3-pentanedione + L-Homocysteine | cytosol | 4.4.1.21 | WP_034526894.1 | -
4,5-dihydroxy-2,3-pentanedione cyclization (spontaneous) | 4,5-dihydroxy-2,3-pentanedione -> (2R,4S)-2-methyl-2,4-dihydroxydihydrofuran-3-one | cytosol | - | none (spontaneous) | -
(2R,4S)-2-methyl-2,3,3,4-tetrahydroxytetrahydrofuran synthesis (spontaneous) | H2O + (2R,4S)-2-methyl-2,4-dihydroxydihydrofuran-3-one -> (2R,4S)-2-methyl-2,3,3,4-tetrahydroxytetrahydrofuran | cytosol | - | none (spontaneous) | -
Cystathionine beta synthase | L-Homocysteine + L-Serine -> L-Cystathionine + H2O | cytosol | 4.2.1.22 | WP_034526821.1 | -
Cystathionine g lyase | L-Cystathionine + H2O -> 2-Oxobutanoate + L-Cysteine + Ammonium | cytosol | 4.4.1.1 | WP_034527933.1 or WP_034529025.1 | -
Metb1 | L-Cysteine + O Acetyl L homoserine -> Acetate + L-Cystathionine + H+ | cytosol | 2.5.1.48 | WP_034529025.1 | -
Cystathionine b-lyase | L-Cystathionine + H2O -> L-Homocysteine + Ammonium + Pyruvate | cytosol | 4.4.1.8 | WP_034529025.1 or WP_084686178.1 or WP_084686187.1 | -
Homocysteine Methyltransferase | L-Homocysteine + S-Methyl-L-methionine -> H+ + 2 L-Methionine | cytosol | 2.1.1.10 | - | -
Methionine adenosyltransferase | ATP + H2O + L-Methionine -> S-Adenosyl-L-methionine + Phosphate + Diphosphate | cytosol | 2.5.1.6 | WP_034530040.1 | -
Methionine g lyase | H2O + L-Methionine -> 2-Oxobutanoate + Ammonium + Methanethiol | cytosol | 4.4.1.11 | WP_034527933.1 | -
Methionine oxidation (spontaneous) | Hydrogen peroxide + L-Methionine -> H2O + L-Methionine Sulfoxide | cytosol | - | none (spontaneous) | -
L-methionine-S-oxide reductase | L-Methionine Sulfoxide + Reduced thioredoxin -> H2O + L-Methionine + Oxidized thioredoxin | cytosol | 1.8.4.14 | WP_051922986.1 | -
Methionine oxidation 2 (spontaneous) | Hydrogen peroxide + L-Methionine -> H2O + L-methionine-R-sulfoxide | cytosol | - | none (spontaneous) | -
L-methionine-R-sulfoxide reductase | L-methionine-R-sulfoxide + Reduced thioredoxin -> H2O + L-Methionine + Oxidized thioredoxin | cytosol | 1.8.4.14 | WP_051922986.1 | -
Methionine synthase | 5-Methyltetrahydrofolate + L-Homocysteine -> H+ + L-Methionine + 5,6,7,8-Tetrahydrofolate | cytosol | 2.1.1.13 | WP_034528010.1 | -
METS | 5-Methyltetrahydrofolate + L-Homocysteine -> L-Methionine + 5,6,7,8-Tetrahydrofolate | cytosol | 2.1.1.13 | WP_034528010.1 | -
O-succinylhomoserine lyase (L-cysteine) | L-Cysteine + O-Succinyl-L-homoserine -> L-Cystathionine + H+ + Succinate | cytosol | 2.5.1.48 | WP_034527933.1 or WP_034529025.1 or WP_034529968.1 | -
Homoserine O trans acetylase | Acetyl-CoA + L-Homoserine <-> CoA + O Acetyl L homoserine | cytosol | 2.3.1.31 | WP_034528865.1 or WP_034529968.1 | -
O acetylhomoserine  thiol  lyase | Hydrogen sulfide + O Acetyl L homoserine -> Acetate + H+ + L-Homocysteine | cytosol | 2.5.1.49 | WP_034529025.1 or WP_034529968.1 or WP_084686178.1 | -
Homoserine O-succinyltransferase | L-Homoserine + Succinyl-CoA -> CoA + O-Succinyl-L-homoserine | cytosol | 2.3.1.46 | WP_034528865.1 | -
O-succinylhomoserine lyase (H2S) | Hydrogen sulfide + O-Succinyl-L-homoserine -> H+ + L-Homocysteine + Succinate | cytosol | 2.5.1.48 | WP_034527933.1 or WP_034529025.1 or WP_034529968.1 | -
O succinylhomoserine lyase  elimination   reversible | H2O + O-Succinyl-L-homoserine -> 2-Oxobutanoate + H+ + Ammonium + Succinate | cytosol | 4.2.99.9 | WP_034527933.1 or WP_034529025.1 | -